Organism: Arabidopsis thaliana
Source: MapMan bin assignment (MapMan store resource 532)

Genes assigned to this bin (2):
- AT3G12860 (NOP56-like pre RNA processing ribonucleoprotein)
- NOP56 (NOP56-like pre RNA processing ribonucleoprotein)

MapMan bin: Protein biosynthesis > ribosome biogenesis > rRNA biosynthesis > post-transcriptional rRNA modification > methylation > C/D small nucleolar ribonucleoprotein (snoRNP) rRNA methylation complex > snoRNP scaffold component Nop56
Identifier: 17.1.1.2.1.5.2
Parent bin: Protein biosynthesis > ribosome biogenesis > rRNA biosynthesis > post-transcriptional rRNA modification > methylation > C/D small nucleolar ribonucleoprotein (snoRNP) rRNA methylation complex
